A KEGG organism pathway
Organism: Lemur catta (Ring-tailed lemur) (Eukaryotes > Animals > Mammals > Primates)
The steps and any description are KEGG's general ones. This genome's genes are matched to them by orthology.

Interactions and regulation (reference wiring, genes placed by orthology):
  Key: -> activation, -| inhibition, => induced expression, =| repressed expression, --- binding, -+- dissociation, ..> indirect effect, -/- lost interaction, ... state change.
  BMP2/BMP4/BMP6 -> BMPR1A/BMPR1B/ACVR1
  BMPR1A/BMPR1B/ACVR1 -> SMAD1/SMAD5/SMAD9 (phosphorylation)
  BMPR1A/BMPR1B/ACVR1 --- BMPR2/ACVR2A; the complex of HJV + NEO1
  INHBB -> BMPR1A/BMPR1B/ACVR1
  the complex of SMAD4 + SMAD1/SMAD5/SMAD9 => HAMP
  the complex of Fe3+ + 123628938 [TF]/123629020 [TF] -> TFRC
  TFRC -> the complex of TFR2 + HFE
  the complex of TFR2 + HFE --- HJV
  Fe3+ --- 123628938 [TF]/123629020 [TF]
  NEO1 --- HJV
  RGMA/RGMB --- BMPR1A/BMPR1B/ACVR1
  SMAD1/SMAD5/SMAD9 -> SMAD4
  HFE --- TFR2
  GREM1/GREM2 -| BMP2 group (BMP2, BMP4, BMP5, BMP6, BMP7, BMP8A, GDF5, GDF6, GDF7, AMH, 123635710 [BMP8])
  BMP2 group -> BMPR2/AMHR2
  123635902 [NBL1] -| BMP2 group
  CHRD -| BMP2 group
  BMP2/BMP4 -> BMPR1A/BMPR1B/ACVR1
  NOG -| BMP2 group
  BAMBI -| BMPR1A/BMPR1B/ACVR1
  the complex of SMAD4 + SMAD1/SMAD5/SMAD9 => ID1 group (ID1, ID2, ID3, ID4)
  MAPK1/MAPK3 -| SMAD1/SMAD5/SMAD9; SMAD2/SMAD3
  SMAD2/SMAD3 -> SMAD4
  TMEM53 -| SMAD1/SMAD5/SMAD9
  LEMD3 -| SMAD1/SMAD5/SMAD9; SMAD2/SMAD3
  THBS1 -| LTBP1
  LTBP1 -| TGFB1/TGFB2/TGFB3
  TGFB1/TGFB2/TGFB3 -> TGFBR2
  TGFBR2 -> RHOA/123643616 [RHOA]; PPP2R1A group (PPP2R1A, PPP2R1B, PPP2CB, PPP2CA, 123633863 [PPP2C])
  PPP2R1A group -> RPS6KB1/RPS6KB2 (dephosphorylation)
  RHOA/123643616 [RHOA] -> ROCK1
  DCN -| TGFB1/TGFB2/TGFB3
  IFNG -> SMAD6/SMAD7 (indirect effect)
  SMAD6/SMAD7 -| SMAD2/SMAD3; SMAD1/SMAD5/SMAD9
  SMAD6/SMAD7 --- SMURF2/SMURF1
  SMURF2/SMURF1 -| the complex of TGFBR2 + TGFBR1
  TNF -> SMAD6/SMAD7 (indirect effect)
  BAMBI -| TGFBR1
  TGFBR1 -> SMAD2/SMAD3 (phosphorylation)
  ZFYVE9/ZFYVE16 -+- SMAD2/SMAD3
  the complex of SMAD4 + SMAD2/SMAD3 -> the complex of TFDP1 + E2F4/E2F5 + RBL1
  the complex of TFDP1 + E2F4/E2F5 + RBL1 =| MYC
  MYC -| CDKN2B
  the complex of SKP1/123628677 [SKP1] + CUL1 + RBX1 -| SMAD2/SMAD3
  123635994 [SKI] --- the complex of NCOR1 + SKIL + HDAC2 group (HDAC2, HDAC1, 123630240 [HDAC1_2], 123634666 [HDAC1_2]) + SIN3A
  the complex of 123635994 [SKI] + NCOR1 + SKIL + HDAC2 group + SIN3A -| SMAD4
  FMOD -| TGFB1/TGFB2/TGFB3
  EMP3 --- TGFBR2
  LRRC32/NRROS -> TGFB1/TGFB2/TGFB3 (binding/association)
  TGIF1/TGIF2 -| SMAD2/SMAD3
  the complex of SP1 + CREBBP/EP300 => CDKN2B
  FST -| INHBA group (INHBA, INHBB, INHBC, INHBE)
  INHBA group -> ACVR2A/ACVR2B
  INHBA group -| TGFB1/TGFB2/TGFB3; NODAL
  NODAL -> ACVR2A/ACVR2B
  LEFTY2/123627524 [LEFTY] -| TGFB1/TGFB2/TGFB3; NODAL
  IGSF1 -| ACVR1/ACVR1B
  ACVR1/ACVR1B -> SMAD2/SMAD3 (phosphorylation)
  BAMBI -| ACVR1/ACVR1B
  ACVR1B/ACVR1C -> SMAD2/SMAD3 (phosphorylation)
  the complex of SMAD4 + SMAD2/SMAD3 => PITX2

Genes:
  123628677: S-phase kinase-associated protein 1-like [K03094]
  SKP1 (123637776): S-phase kinase-associated protein 1 [K03094]
  TNF (123631724): tumor necrosis factor [K03156]
  CUL1 (123647562): cullin-1 isoform X1 [K03347]
  PPP2R1A (123624632): serine/threonine-protein phosphatase 2A 65 kDa regulatory subunit A alpha isoform [K03456]
  PPP2R1B (123641707): serine/threonine-protein phosphatase 2A 65 kDa regulatory subunit A beta isoform isoform X1 [K03456]
  RBX1 (123640318): E3 ubiquitin-protein ligase RBX1 isoform X1 [K03868; EC 2.3.2.32]
  MAPK1 (123626228): mitogen-activated protein kinase 1 [K04371; EC 2.7.11.24]
  MAPK3 (123632778): mitogen-activated protein kinase 3 isoform X1 [K04371; EC 2.7.11.24]
  MYC (123644625): myc proto-oncogene protein [K04377]
  PPP2CB (123626658): serine/threonine-protein phosphatase 2A catalytic subunit beta isoform [K04382; EC 3.1.3.16]
  123633863: serine/threonine-protein phosphatase 2A catalytic subunit beta isoform-like [K04382; EC 3.1.3.16]
  PPP2CA (123637775): serine/threonine-protein phosphatase 2A catalytic subunit alpha isoform [K04382; EC 3.1.3.16]
  TGFBR2 (123627989): TGF-beta receptor type-2 isoform X1 [K04388; EC 2.7.11.30]
  CREBBP (123632318): CREB-binding protein isoform X1 [K04498; EC 2.3.1.48]
  EP300 (123640316): histone acetyltransferase p300 [K04498; EC 2.3.1.48]
  SMAD2 (123621890): mothers against decapentaplegic homolog 2 [K04500]
  SMAD4 (123621953): mothers against decapentaplegic homolog 4 isoform X1 [K04501]
  RHOA (123623278): transforming protein RhoA [K04513]
  123643616: transforming protein RhoA-like [K04513]
  ROCK1 (123621906): rho-associated protein kinase 1 [K04514; EC 2.7.11.39]
  NCOR1 (123650565): nuclear receptor co-repressor 1 [K04650]
  CHRD (123630338): chordin [K04657]
  NOG (123650588): noggin [K04658]
  DCN (123639456): decorin [K04660]
  FST (123648223): follistatin isoform X1 [K04661]
  BMP4 (123649038): bone morphogenetic protein 4 isoform X1 [K04662]
  BMP5 (123632967): bone morphogenetic protein 5 [K04663]
  GDF5 (123622397): growth differentiation factor 5 [K04664]
  AMH (123633055): muellerian-inhibiting factor [K04665]
  NODAL (123649829): nodal [K04666]
  INHBA (123647241): inhibin beta A chain [K04667]
  123627524: left-right determination factor [K04668]
  LEFTY2 (123627529): left-right determination factor [K04668]
  ACVR2A (123643301): activin receptor type-2A [K04670; EC 2.7.11.30]
  BMPR2 (123643872): bone morphogenetic protein receptor type-2 [K04671; EC 2.7.11.30]
  AMHR2 (123639763): anti-Muellerian hormone type-2 receptor isoform X1 [K04672; EC 2.7.11.30]
  BMPR1A (123650312): bone morphogenetic protein receptor type-1A [K04673; EC 2.7.11.30]
  TGFBR1 (123645745): TGF-beta receptor type-1 isoform X1 [K04674; EC 2.7.11.30]
  ACVR1 (123643420): activin receptor type-1 [K04675; EC 2.7.11.30]
  SMAD1 (123638461): mothers against decapentaplegic homolog 1 [K04676]
  SMAD6 (123631676): mothers against decapentaplegic homolog 6 [K04677]
  SMURF2 (123620537): E3 ubiquitin-protein ligase SMURF2 isoform X1 [K04678; EC 2.3.2.26]
  SMURF1 (123631568): E3 ubiquitin-protein ligase SMURF1 isoform X1 [K04678; EC 2.3.2.26]
  ZFYVE9 (123635652): zinc finger FYVE domain-containing protein 9 isoform X1 [K04679]
  ZFYVE16 (123648366): zinc finger FYVE domain-containing protein 16 [K04679]
  ID1 (123622848): DNA-binding protein inhibitor ID-1 [K04680]
  RBL1 (123622367): retinoblastoma-like protein 1 [K04681]
  E2F4 (123625193): transcription factor E2F4 [K04682]
  E2F5 (123644493): transcription factor E2F5 isoform X1 [K04682]
  TFDP1 (123648825): transcription factor Dp-1 [K04683]
  SP1 (123639764): transcription factor Sp1 isoform X1 [K04684]
  CDKN2B (123646043): cyclin-dependent kinase 4 inhibitor B isoform X1 [K04685]
  PITX2 (123627759): pituitary homeobox 2 isoform X1 [K04686]
  IFNG (123640661): interferon gamma [K04687]
  RPS6KB1 (123620401): ribosomal protein S6 kinase beta-1 isoform X1 [K04688; EC 2.7.11.1]
  RPS6KB2 (123642847): ribosomal protein S6 kinase beta-2 isoform X1 [K04688; EC 2.7.11.1]
  123630240: histone deacetylase 1-like [K06067; EC 3.5.1.98]
  HDAC2 (123633182): histone deacetylase 2 [K06067; EC 3.5.1.98]
  123634666: LOW QUALITY PROTEIN: histone deacetylase 1-like [K06067; EC 3.5.1.98]
  HDAC1 (123635833): histone deacetylase 1 [K06067; EC 3.5.1.98]
  TFRC (123630443): transferrin receptor protein 1 isoform X1 [K06503]
  NEO1 (123624031): neogenin isoform X1 [K06766]
  FBN1 (123622345): fibrillin-1 [K06825]
  RGMB (123648251): RGM domain family member B [K06847]
  FMOD (123626980): fibromodulin [K08121]
  BAMBI (123624885): BMP and activin membrane-bound inhibitor [K10162]
  SIN3A (123624516): paired amphipathic helix protein Sin3a [K11644]
  TGFB1 (123624079): transforming growth factor beta-1 proprotein isoform X1 [K13375]
  TGFB2 (123626839): transforming growth factor beta-2 proprotein isoform X1 [K13376]
  TGFB3 (123646462): transforming growth factor beta-3 proprotein isoform X1 [K13377]
  ACVR1B (123639821): activin receptor type-1B [K13567; EC 2.7.11.30]
  ACVR1C (123643200): activin receptor type-1C isoform X1 [K13568; EC 2.7.11.30]
  BMPR1B (123627264): bone morphogenetic protein receptor type-1B [K13578; EC 2.7.11.30]
  ACVR2B (123641162): activin receptor type-2B [K13596; EC 2.7.11.30]
  123628938: inhibitor of carbonic anhydrase-like isoform X1 [K14736]
  123629020: LOW QUALITY PROTEIN: serotransferrin-like [K14736]
  BMP6 (123638242): bone morphogenetic protein 6 [K16620]
  BMP7 (123622282): bone morphogenetic protein 7 [K16621]
  123635710: bone morphogenetic protein 8 [K16622]
  BMP8A (123635716): bone morphogenetic protein 8A [K16622]
  SMAD5 (123637802): mothers against decapentaplegic homolog 5 [K16790]
  SMAD9 (123649118): mothers against decapentaplegic homolog 9 isoform X1 [K16791]
  THBS1 (123621930): thrombospondin-1 [K16857]
  ID2 (123636576): DNA-binding protein inhibitor ID-2 [K17693]
  ID3 (123634426): DNA-binding protein inhibitor ID-3 [K17694]
  ID4 (123638323): DNA-binding protein inhibitor ID-4 [K17695]
  SKIL (123630255): Ski-like protein [K18499]
  TGIF1 (123621564): homeobox protein TGIF1 isoform X1 [K19383]
  LEMD3 (123639554): inner nuclear membrane protein Man1 [K19410]
  TGIF2 (123622375): homeobox protein TGIF2 [K19553]
  123635902: neuroblastoma suppressor of tumorigenicity 1 [K19558]
  LTBP1 (123636784): latent transforming growth factor beta binding protein 1 [K19559]
  SMAD7 (123621622): mothers against decapentaplegic homolog 7 [K19631]
  GDF6 (123644683): growth differentiation factor 6 [K20012]
  GDF7 (123636424): growth/differentiation factor 7 [K20013]
  BMP2 (123622305): bone morphogenetic protein 2 [K21283]
  INHBB (123643584): inhibin beta B chain [K22687]
  INHBC (123639609): inhibin beta C chain [K22688]
  INHBE (123639608): inhibin beta E chain [K22689]
  RGMA (123644758): repulsive guidance molecule A [K23096]
  HJV (123633884): hemojuvelin [K23100]
  HAMP (123624485): hepcidin [K23106]
  GREM1 (123621795): gremlin [K23318]
  GREM2 (123627428): gremlin [K23318]
  THSD4 (123623648): thrombospondin type-1 domain-containing protein 4 [K23377]
  SMAD3 (123631693): mothers against decapentaplegic homolog 3 isoform X1 [K23605]
  TFR2 (123631637): transferrin receptor protein 2 isoform X1 [K23910]
  IGSF1 (123627998): immunoglobulin superfamily member 1 [K26168]
  EMP3 (123623877): epithelial membrane protein 3 [K26257]
  LRRC32 (123642314): transforming growth factor beta activator LRRC32 [K26316]
  NRROS (123630429): transforming growth factor beta activator LRRC33 [K26317]
  123635994: Ski oncogene [K26503]
  HFE (123638366): hereditary hemochromatosis protein [K26535]
  TMEM53 (123634228): transmembrane protein 53 [K28359]

This pathway is TGF-beta signaling pathway - Lemur catta (Ring-tailed lemur).
KEGG pathway lcat04350
Class: Environmental Information Processing > Signal transduction
